Terpenoid backbone biosynthesis in Streptococcus koreensis
Subsystem of 2382163.3 (emmamglass/ProbioticsAndWomensHealth), a genome-scale metabolic model of Streptococcus koreensis. It holds 11 reactions and 7 genes.
The model file names no subsystems; reactions are grouped by the subsystem or pathway that their identifiers have in BiGG, VMH, KEGG or MetaCyc, so a group may be only a fragment of its pathway.
The model names genes by KEGG entries, such as sth:STH1670. These are probably homologs, not this organism's own genes.

1. (E)-4-hydroxy-3-methylbut-2-en-1-yl diphosphate reductase, EC 1.17.1.2
   1-Hydroxy-2-methyl-2-butenyl 4-diphosphate + NADH + H+ → H2O + NAD + DMAPP  (cytosol)
   Genes: sth:STH1670

2. (2E,6E)-farnesyl diphosphate synthetase, EC 2.5.1.1
   DMAPP + Isopentenyldiphosphate → PPi + H+ + Geranyldiphosphate  (cytosol)
   Genes: ski:D7D50_00055

3. (2E,6E)-farnesyl diphosphate synthase, EC 2.5.1.10
   Isopentenyldiphosphate + Geranyldiphosphate → Farnesyldiphosphate + PPi + H+  (cytosol)
   Genes: ski:D7D50_00055

4. Trans,Trans-Farnesyl-Diphosphate:Isopentenyl-Diphosphate Farnesyltranstransferase, EC 2.5.1.29
   Isopentenyldiphosphate + Farnesyldiphosphate → Geranylgeranyl diphosphate + PPi + H+  (cytosol)
   Genes: ski:D7D50_00055

5. Isopentenylpyrophosphate Isomerase, EC 5.3.3.2
   Isopentenyldiphosphate ⇌ DMAPP  (cytosol)
   Genes: ski:D7D50_04460

6. (E)-4-hydroxy-3-methylbut-2-en-1-yl diphosphate reductase, EC 1.17.1.2
   NADPH + H+ + 1-Hydroxy-2-methyl-2-butenyl 4-diphosphate → H2O + NADP + Isopentenyldiphosphate  (cytosol)
   Genes: sth:STH1670

7. Di-Trans,Poly-Cis-Decaprenyl-Diphosphate:Isopentenyl-Diphosphate, EC 2.5.1.31
   trans,trans,cis-Geranylgeranyl diphosphate + 7 Isopentenyldiphosphate → Bactoprenyl diphosphate + 7 PPi + 7 H+  (cytosol)
   Genes: ski:D7D50_01490

8. Hydroxymethylglutaryl-Coa Reductase, EC 1.1.1.88
   Mevalonic acid + 2 NAD + CoA ⇌ 2 NADH + 2 H+ + HMG-CoA  (cytosol)
   Genes: ski:D7D50_04465

9. ATP:(R)-mevalonate 5-phosphotransferase, EC 2.7.1.36
   ATP + Mevalonic acid ⇌ 5-phosphomevalonate + ADP + H+  (cytosol)

10. Atp:(R)-5-Phosphomevalonate Phosphotransferase, EC 2.7.4.2
   5-phosphomevalonate + ATP + H+ ⇌ ADP + 5-diphosphomevalonate  (cytosol)
   Genes: ski:D7D50_04455

11. Atp:(R)-5-Diphosphomevalonate Carboxy-Lyase (Adding Atp; Isopentenyl-Diphosphate-Forming), EC 4.1.1.33
   5-diphosphomevalonate + ATP → Isopentenyldiphosphate + ADP + Phosphate + CO2  (cytosol)
   Genes: sip:N597_07950